Clusters of the STRING functional association network
Organism: Weissella confusa

Cell division, and D-Alanine metabolism: murA, KRN24621.1, KRN24680.1, murF, mreB2, KRN24695.1, rodA2, KRN22049.1, KRN21920.1, Alr, KRN24050.1, KRN24051.1, KRN24052.1, sepF, ftsZ, ftsA, divIB, murG, murD, mraY, KRN24060.1, ftsL, rsmH, mraZ, ddl, KRN23750.1, murB, KRN22845.1, murC, murE
Mixed, incl. Peptidoglycan synthesis, and D-Alanine metabolism: murA, KRN24621.1, KRN24680.1, murF, mreB2, KRN24695.1, rodA2, KRN22049.1, KRN21920.1, Alr, divIB, murG, murD, mraY, KRN24060.1, ddl, KRN23750.1, murB, KRN22845.1, murC, murE
Peptidoglycan synthesis, and D-Alanine metabolism: KRN24621.1, KRN24680.1, murF, KRN21920.1, Alr, divIB, murG, murD, mraY, KRN24060.1, ddl, KRN23750.1, murB, KRN22845.1, murC, murE
Peptidoglycan synthesis, and Penicillin-binding Protein dimerisation domain: murF, murG, murD, mraY, KRN24060.1, KRN23750.1, murB, KRN22845.1, murC, murE
Peptidoglycan synthesis: murF, murG, murD, mraY, murE
Ribosome: rpsF, rpsR, rpsP, rpsL, rpsG, fusA, rpsB, rpsJ, rplC, rplD, rpsC, rpmC, rpsQ, rplN, rplX, rplE, rpsH, rplR, rpsE, rplO, rpmJ, rpsK, rplQ, rplK, rplA, rplJ, rplM, rpsI
Structural constituent of ribosome: rpsF, rpsR, rpsP, rpsL, rpsG, rpsB, rpsJ, rplC, rplD, rplE, rpsH, rplO, rpsK, rplQ, rplK, rplA, rplM, rpsI
Reproduction, and Thylakoid: KRN24050.1, KRN24051.1, KRN24052.1, sepF, ftsZ, ftsA
